Organism: Barnesiella intestinihominis YIT 11860. Proteins placed by automatic annotation (unreviewed entries).

Sub-pathway: phenylpyruvate from prephenate
Step 1 of 1: prephenate dehydratase (EC 4.2.1.51). Genes: HMPREF9448_01323 (K0X060)
  prephenate + H(+) = 3-phenylpyruvate + CO2 + H2O [RHEA:21648]

Pathway: L-phenylalanine biosynthesis (amino-acid biosynthesis) in Barnesiella intestinihominis YIT 11860.
